A KEGG organism pathway
Organism: Intrasporangium calvum (Prokaryotes > Bacteria > Actinomycetota > Intrasporangium)
Genes are placed on KEGG's reference pathway by orthology. The organism may not use every step.
Only part of this genome's gene assignments is listed here.

Reaction sequence 1 (genes listed for only part of it)
1) Chorismate <=> Isochorismate (R01717, EC 5.4.4.2). Catalysed by menaquinone-specific isochorismate synthase: Intca_0683.
2) Isochorismate => 2-Succinyl-5-enolpyruvyl-6-hydroxy-3-cyclohexene-1-carboxylate. Isochorismate + 2-Oxoglutarate <=> 2-Succinyl-5-enolpyruvyl-6-hydroxy-3-cyclohexene-1-carboxylate + CO2 (R08165, EC 2.2.1.9). Catalysed by 2-succinyl-5-enolpyruvyl-6-hydroxy-3-cyclohexene-1-carboxylate synthase: Intca_0682.
3) 2-Succinyl-5-enolpyruvyl-6-hydroxy-3-cyclohexene-1-carboxylate => (1R,6R)-6-Hydroxy-2-succinylcyclohexa-2,4-diene-1-carboxylate. Reaction R08166.
4) (1R,6R)-6-Hydroxy-2-succinylcyclohexa-2,4-diene-1-carboxylate => 2-Succinylbenzoate. 2-Succinylbenzoate + H2O <=> (1R,6R)-6-Hydroxy-2-succinylcyclohexa-2,4-diene-1-carboxylate (R04031, EC 4.2.1.113). Catalysed by o-succinylbenzoate synthase: Intca_0680.
5) 2-Succinylbenzoate => 2-Succinylbenzoyl-CoA. ATP + 2-Succinylbenzoate + CoA <=> AMP + Diphosphate + 2-Succinylbenzoyl-CoA (R04030, EC 6.2.1.26). Catalysed by o-succinylbenzoate---CoA ligase: Intca_0672.
6) 2-Succinylbenzoyl-CoA <=> 1,4-Dihydroxy-2-naphthoyl-CoA. 2-Succinylbenzoyl-CoA <=> 1,4-Dihydroxy-2-naphthoyl-CoA + H2O (R07263, EC 4.1.3.36). Catalysed by naphthoate synthase: Intca_0676.
7) 1,4-Dihydroxy-2-naphthoyl-CoA => 1,4-Dihydroxy-2-naphthoate. Reaction R07262.
8) 1,4-Dihydroxy-2-naphthoate + all-trans-Polyprenyl diphosphate => Demethylmenaquinol. all-trans-Polyprenyl diphosphate + 1,4-Dihydroxy-2-naphthoate <=> Demethylmenaquinol + Diphosphate + CO2 (R10757, EC 2.5.1.74). Catalysed by 1,4-dihydroxy-2-naphthoate polyprenyltransferase: Intca_0670.
9) Demethylmenaquinol => Menaquinol. Demethylmenaquinol + S-Adenosyl-L-methionine <=> Menaquinol + S-Adenosyl-L-homocysteine (R09736, EC 2.1.1.163). Catalysed by demethylmenaquinone methyltransferase / 2-methoxy-6-polyprenyl-1,4-benzoquinol methylase: 2-octaprenyl-6-methoxy-1 (Intca_0684).

Further reactions
2-Methoxy-6-all-trans-polyprenyl-1,4-benzoquinol => 5-Methoxy-2-methyl-3-(all-trans-polyprenyl)benzene-1,4-diol. S-Adenosyl-L-methionine + 2-Methoxy-6-all-trans-polyprenyl-1,4-benzoquinol <=> S-Adenosyl-L-homocysteine + 5-Methoxy-2-methyl-3-(all-trans-polyprenyl)benzene-1,4-diol (R09737, EC 2.1.1.201). Catalysed by demethylmenaquinone methyltransferase / 2-methoxy-6-polyprenyl-1,4-benzoquinol methylase: 2-octaprenyl-6-methoxy-1.
Phylloquinone => Phylloquinol. Phylloquinone + NADH + H+ <=> Phylloquinol + NAD+ (R03816, EC 1.6.5.2). Catalysed by NAD(P)H dehydrogenase (quinone): Intca_0971.
Menaquinone => Menaquinol. Menaquinone + H+ + NADH <=> Menaquinol + NAD+ (R02964, EC 1.6.5.2). Catalysed by NAD(P)H dehydrogenase (quinone): Intca_0971.
3-(4-Hydroxyphenyl)pyruvate => Homogentisate. 3-(4-Hydroxyphenyl)pyruvate + Oxygen <=> Homogentisate + CO2 (R02521, EC 1.13.11.27). Catalysed by 4-hydroxyphenylpyruvate dioxygenase: Intca_1313.
2-Polyprenyl-6-methoxy-1,4-benzoquinone + S-Adenosyl-L-methionine <=> 2-Polyprenyl-3-methyl-6-methoxy-1,4-benzoquinone + S-Adenosyl-L-homocysteine (R08774). Catalysed by demethylmenaquinone methyltransferase / 2-methoxy-6-polyprenyl-1,4-benzoquinol methylase: 2-octaprenyl-6-methoxy-1.

Name of this pathway: Ubiquinone and other terpenoid-quinone biosynthesis - Intrasporangium calvum
KEGG pathway ica00130
Class: Metabolism > Metabolism of cofactors and vitamins
